A KEGG organism pathway
Organism: Cucurbita pepo subsp. pepo (vegetable marrow) (Eukaryotes > Plants > Eudicots > Cucumber family)
Projected from a reference pathway through KEGG orthologs, so not all of it need apply to this organism.

Reaction sequence 1
1. Phosphoenolpyruvate => Oxaloacetate. Orthophosphate + Oxaloacetate <=> H2O + Phosphoenolpyruvate + CO2 (R00345, EC 4.1.1.31). Catalysed by phosphoenolpyruvate carboxylase: 111787976, PPC4 (111808554), PPC3 (111796737), 111793177, 111811405.
2. Oxaloacetate <=> (S)-Malate. (S)-Malate + NADP+ <=> Oxaloacetate + NADPH + H+ (R00343, EC 1.1.1.82). Catalysed by malate dehydrogenase (NADP+): 111801663.
3. (S)-Malate <=> Pyruvate + CO2. (S)-Malate + NADP+ <=> Pyruvate + CO2 + NADPH + H+ (R00216, EC 1.1.1.40). Catalysed by malate dehydrogenase (oxaloacetate-decarboxylating)(NADP+): 111788678, 111780202, 111806655, 111806349, 111805606, 111798154, 111793455, 111791018.
4. Pyruvate <=> Phosphoenolpyruvate. ATP + Pyruvate + Orthophosphate <=> AMP + Phosphoenolpyruvate + Diphosphate (R00206, EC 2.7.9.1). Catalysed by pyruvate, orthophosphate dikinase: PPDK (111789839).

Reaction sequence 2
1. Pyruvate + Thiamin diphosphate => 2-(alpha-Hydroxyethyl)thiamine diphosphate. Pyruvate + Thiamin diphosphate <=> 2-(alpha-Hydroxyethyl)thiamine diphosphate + CO2 (R00014, EC 1.2.4.1). Catalysed by pyruvate dehydrogenase E1 component subunit alpha: 111798266, 111806885, 111806057, 111807184; pyruvate dehydrogenase E1 component subunit beta: 111778688, 111801954, 111807036.
2. 2-(alpha-Hydroxyethyl)thiamine diphosphate + Enzyme N6-(lipoyl)lysine <=> [Dihydrolipoyllysine-residue acetyltransferase] S-acetyldihydrolipoyllysine + Thiamin diphosphate (R03270, EC 1.2.4.1). Catalysed by pyruvate dehydrogenase E1 component subunit alpha: 111798266, 111806885, 111806057, 111807184; pyruvate dehydrogenase E1 component subunit beta: 111778688, 111801954, 111807036.
3. [Dihydrolipoyllysine-residue acetyltransferase] S-acetyldihydrolipoyllysine <=> Acetyl-CoA + Enzyme N6-(dihydrolipoyl)lysine. Acetyl-CoA + Enzyme N6-(dihydrolipoyl)lysine <=> CoA + [Dihydrolipoyllysine-residue acetyltransferase] S-acetyldihydrolipoyllysine (R02569, EC 2.3.1.12). Catalysed by pyruvate dehydrogenase E2 component (dihydrolipoyllysine-residue acetyltransferase): 111788553, LTA3 (111809724), 111802232, 111790842, 111797543, 111799980, 111789328.
Alternative to steps 1-3: Pyruvate => Acetyl-CoA. Pyruvate + CoA + NAD+ <=> Acetyl-CoA + CO2 + NADH + H+ (R00209, EC 1.2.1.104). Catalysed by pyruvate dehydrogenase E1 component subunit alpha: 111798266, 111806885, 111806057, 111807184; pyruvate dehydrogenase E1 component subunit beta: 111778688, 111801954, 111807036; dihydrolipoyl dehydrogenase: 111778603, 111807385, 111790770, 111800316; pyruvate dehydrogenase E2 component (dihydrolipoyllysine-residue acetyltransferase): 111788553, LTA3, 111802232, 111790842, 111797543, 111799980, 111789328.
4. Enzyme N6-(dihydrolipoyl)lysine <=> Enzyme N6-(lipoyl)lysine. Enzyme N6-(dihydrolipoyl)lysine + NAD+ <=> Enzyme N6-(lipoyl)lysine + NADH + H+ (R07618, EC 1.8.1.4). Catalysed by dihydrolipoyl dehydrogenase: 111778603, 111807385, 111790770, 111800316.

Further reactions
Oxaloacetate <=> (S)-Malate. (S)-Malate + NAD+ <=> Oxaloacetate + NADH + H+ (R00342, EC 1.1.1.37). Catalysed by malate dehydrogenase: 111779359, 111790231, C-NAD-MDH1 (111807156); malate dehydrogenase: 111781951, 111779577, MDH (111792270), 111803283, MMDH1 (111799161), 111809931.
Phosphoenolpyruvate => Pyruvate. ATP + Pyruvate <=> ADP + Phosphoenolpyruvate (R00200, EC 2.7.1.40). Catalysed by pyruvate kinase: 111782045, 111781948, 111778687, 111779961, 111777260, PKP-ALPHA (111807252), 111795075, 111810026, 111810746, 111811460, 111801543, 111801633, 111803875, 111795427.
Acetyl phosphate => Acetate. Acetyl phosphate + H2O <=> Acetate + Orthophosphate (R00317, EC 3.6.1.7). Catalysed by acylphosphatase: 111803991.
Acetate <=> Acetyl adenylate. ATP + Acetate <=> Diphosphate + Acetyl adenylate (R00316, EC 6.2.1.1). Catalysed by acetyl-CoA synthetase: 111790836, 111808731, 111792670; acetate/butyrate---CoA ligase: 111791747, 111799968.
Acetyl adenylate <=> Acetyl-CoA. Acetyl adenylate + CoA <=> AMP + Acetyl-CoA (R00236, EC 6.2.1.1). Catalysed by acetyl-CoA synthetase: 111790836, 111808731, 111792670; acetate/butyrate---CoA ligase: 111791747, 111799968.
Acetyl-CoA => Acetoacetyl-CoA. 2 Acetyl-CoA <=> CoA + Acetoacetyl-CoA (R00238, EC 2.3.1.9). Catalysed by acetyl-CoA C-acetyltransferase: 111783306, 111811716, 111792453.
Acetyl-CoA => (S)-Malate. (S)-Malate + CoA <=> Acetyl-CoA + H2O + Glyoxylate (R00472, EC 2.3.3.9). Catalysed by malate synthase: MLS (111783058), 111786505.
(S)-Malate <=> Pyruvate. (S)-Malate + NAD+ <=> Pyruvate + CO2 + NADH + H+ (R00214, EC 1.1.1.39). Catalysed by malate dehydrogenase (decarboxylating): NAD-ME2 (111779018), 111791420, 111799614.
Acetyl-CoA => Malonyl-CoA. ATP + Acetyl-CoA + HCO3- <=> ADP + Orthophosphate + Malonyl-CoA (R00742, EC 6.4.1.2). Catalysed by acetyl-CoA carboxylase, biotin carboxylase subunit: CAC2 (111781833); acetyl-CoA carboxylase carboxyl transferase subunit alpha: 111781450, 111800943, 111803611; acetyl-CoA carboxylase carboxyl transferase subunit beta: 111785813; acetyl-CoA carboxylase biotin carboxyl carrier protein: 111788031, 111798857, 111789690, 111798193, 111806054; acetyl-CoA carboxylase / biotin carboxylase 1: 111808256.
Acetyl-CoA => alpha-Isopropylmalate. alpha-Isopropylmalate + CoA <=> Acetyl-CoA + 3-Methyl-2-oxobutanoic acid + H2O (R01213, EC 2.3.3.13). Catalysed by 2-isopropylmalate synthase: 111787620, 111785528, 111786730, 111791572.
(R)-Lactate => Pyruvate. (R)-Lactate + 2 Ferricytochrome c <=> Pyruvate + 2 Ferrocytochrome c + 2 H+ (R00197, EC 1.1.2.4). Catalysed by D-lactate dehydrogenase (cytochrome): 111800380.
Oxaloacetate <=> Phosphoenolpyruvate. ATP + Oxaloacetate <=> ADP + Phosphoenolpyruvate + CO2 (R00341, EC 4.1.1.49). Catalysed by phosphoenolpyruvate carboxykinase (ATP): 111788715, 111781678, 111804276, 111799932, 111810304.
Phosphoenolpyruvate => Pyruvate. Nucleoside triphosphate + Pyruvate <=> NDP + Phosphoenolpyruvate (R02320, EC 2.7.1.40). Catalysed by pyruvate kinase: 111782045, 111781948, 111778687, 111779961, 111777260, PKP-ALPHA, 111795075, 111810026, 111810746, 111811460, 111801543, 111801633, 111803875, 111795427.
(S)-Malate <=> Fumarate. (S)-Malate <=> Fumarate + H2O (R01082, EC 4.2.1.2). Catalysed by fumarate hydratase, class II: FUM1 (111789428), 111791680.
(S)-Lactate <=> Pyruvate. (S)-Lactate + NAD+ <=> Pyruvate + NADH + H+ (R00703, EC 1.1.1.27). Catalysed by L-lactate dehydrogenase: 111808196, 111795690.
Ethanol <=> Acetaldehyde. Ethanol + NADP+ <=> Acetaldehyde + NADPH + H+ (R00746, EC 1.1.1.2). Catalysed by alcohol dehydrogenase (NADP+): 111804425, 111782335, 111800188.
Acetaldehyde <=> Acetate. Acetaldehyde + NAD+ + H2O <=> Acetate + NADH + H+ (R00710, EC 1.2.1.3). Catalysed by aldehyde dehydrogenase (NAD+): 111798692, 111794107, ALDH3F1 (111809857), 111794737, 111796560, 111797007, 111805898, 111789311; aldehyde dehydrogenase family 7 member A1: ALDH7B4 (111807264).
Ethanol <=> Acetaldehyde. Ethanol + NAD+ <=> Acetaldehyde + NADH + H+ (R00754, EC 1.1.1.1). Catalysed by alcohol dehydrogenase: 111783136, 111783963, 111795996; S-(hydroxymethyl)glutathione dehydrogenase / alcohol dehydrogenase: 111778671, 111805544, 111807380, 111805507, 111805508, 111805509, 111805510; alcohol dehydrogenase class-P: 111785500, 111785507, 111785515, 111788052, ADH1 (111796495).
(R)-S-Lactoylglutathione => (R)-Lactate. (R)-S-Lactoylglutathione + H2O <=> Glutathione + (R)-Lactate (R01736, EC 3.1.2.6). Catalysed by hydroxyacylglutathione hydrolase: 111800909, 111791235, GLY2 (111797008).
Methylglyoxal => (R)-Lactate. (R)-Lactate <=> Methylglyoxal + H2O (R09796, EC 4.2.1.130). Catalysed by D-lactate dehydratase: DJ1D (111788975).
(R)-S-Lactoylglutathione <=> Methylglyoxal. (R)-S-Lactoylglutathione <=> Glutathione + Methylglyoxal (R02530, EC 4.4.1.5). Catalysed by lactoylglutathione lyase: 111787490, 111805221, 111794009, 111803512, 111809894.

Name of this pathway: Pyruvate metabolism - Cucurbita pepo subsp. pepo (vegetable marrow)
KEGG pathway cpep00620
Class: Metabolism > Carbohydrate metabolism

Modules complete in this genome
C4-dicarboxylic acid cycle, NADP - malic enzyme type (M00172)
CAM (Crassulacean acid metabolism), dark (M00168)
Pyruvate oxidation, pyruvate => acetyl-CoA (M00307)
CAM (Crassulacean acid metabolism), light (M00169)
